Organism: Physcomitrium patens
Source: MapMan bin assignment (MapMan store resource 542)

Genes assigned to this bin (1):
- pp3c7_60v3.1

MapMan bin: Vesicle trafficking > retrograde trafficking > vesicle tethering > COG tethering complex > component COG7
Identifier: 22.2.3.1.7
Parent bin: Vesicle trafficking > retrograde trafficking > vesicle tethering > COG tethering complex
